One subsystem of EMBL GEMs Gemmatimonas phototrophica AP64, a genome-scale metabolic model of Gemmatimonas phototrophica AP64: 3 reactions and 3 genes.
The model file names no subsystems; reactions are grouped by the subsystem or pathway that their identifiers have in BiGG, VMH, KEGG or MetaCyc, so a group may be only a fragment of its pathway.

1. L-alanine dehydrogenase, EC 1.4.1.1
   L-Alanine + H2O + NAD+ => H+ + NADH + Ammonium + Pyruvate  (cytosol)
   Genes: WP_026850733.1

2. Ornithine transacetylase, EC 2.3.1.35
   N2-Acetyl-L-ornithine + L-Glutamate <=> N-Acetyl-L-glutamate + Ornithine  (cytosol)
   Genes: WP_026848824.1 or WP_043580441.1

3. Phosphoserine:homoserine phosphotransferase
   L-Homoserine + O-Phospho-L-serine => O-Phospho-L-homoserine + L-Serine  (cytosol)

Subsystem: Amino Acid Metabolism